Roseitalea-porphyridii (paromita98/RECONSTRUCTION-OF-GENOME-SCALE-METABOLIC-MODEL): L-isoleucine biosynthesis III
Organism: Roseitalea porphyridii
21 reactions and 8 genes.

1. L-Leucine:2-oxoglutarate aminotransferase, EC 2.6.1.42
   2-Oxoglutarate + L-Leucine <=> L-Glutamate + 4MOP  (cytosol)
   Genes: NZ_CP036532_1_2808975_2808109

2. L-Valine:2-oxoglutarate aminotransferase, EC 2.6.1.42
   2-Oxoglutarate + L-Valine <=> L-Glutamate + 3-Methyl-2-oxobutanoate  (cytosol)
   Genes: NZ_CP036532_1_2808975_2808109

3. L-Isoleucine:2-oxoglutarate aminotransferase, EC 2.6.1.42
   2-Oxoglutarate + L-Isoleucine <=> L-Glutamate + 3MOP  (cytosol)
   Genes: NZ_CP036532_1_2808975_2808109

4. (R)-2,3-Dihydroxy-3-methylbutanoate:NADP+ oxidoreductase (isomerizing), EC 1.1.1.86, 1.1.1.89
   NADP + (2R)-2,3-dihydroxy-3-methylbutanoate <=> H+ + NADPH + (2S)-2-hydroxy-2-methyl-3-oxobutanoate  (cytosol)
   Genes: NZ_CP036532_1_2665002_2663986

5. (S)-2-Acetolactate pyruvate-lyase (carboxylating), EC 2.2.1.6, 4.1.3.18
   TPP + (2S)-2-hydroxy-2-methyl-3-oxobutanoate <=> Pyruvate + 2-Hydroxyethyl-ThPP  (cytosol)
   Genes: NZ_CP036532_1_2675862_2674126 or NZ_CP036532_1_3106745_3105153

6. pyruvate:pyruvate acetaldehydetransferase (decarboxylating), EC 2.2.1.6, 4.1.3.18
   H+ + 2 Pyruvate => CO2 + ALCTT  (cytosol)
   Genes: NZ_CP036532_1_2675862_2674126 or NZ_CP036532_1_3106745_3105153

7. 2-Acetolactate pyruvate-lyase (carboxylating), EC 2.2.1.6, 4.1.3.18
   ALCTT + TPP <=> Pyruvate + 2-Hydroxyethyl-ThPP  (cytosol)
   Genes: NZ_CP036532_1_2675862_2674126 or NZ_CP036532_1_3106745_3105153

8. pyruvate:thiamin diphosphate acetaldehydetransferase (decarboxylating), EC 2.2.1.6, 4.1.3.18
   H+ + Pyruvate + TPP => CO2 + 2-Hydroxyethyl-ThPP  (cytosol)
   Genes: (NZ_CP036532_1_2675862_2674126 or NZ_CP036532_1_3106745_3105153) and NZ_CP036532_1_907990_908997

9. (S)-2-Aceto-2-hydroxybutanoate pyruvate-lyase (carboxylating), EC 2.2.1.6, 4.1.3.18
   2-Hydroxyethyl-ThPP + 2-Oxobutyrate <=> TPP + 2-Aceto-2-hydroxybutanoate  (cytosol)
   Genes: NZ_CP036532_1_2675862_2674126 or NZ_CP036532_1_3106745_3105153

10. (S)-2-Aceto-2-hydroxybutanoate:NADP+ oxidoreductase (isomerizing), EC 1.1.1.86, 1.1.1.89
   2-Aceto-2-hydroxybutanoate <=> (R)-3-Hydroxy-3-methyl-2-oxopentanoate  (cytosol)
   Genes: NZ_CP036532_1_2665002_2663986

11. (R)-2,3-Dihydroxy-3-methylpentanoate:NADP+ oxidoreductase (isomerizing), EC 1.1.1.86, 1.1.1.89
   NADP + 2,3-Dihydroxy-3-methylvalerate <=> H+ + NADPH + (R)-3-Hydroxy-3-methyl-2-oxopentanoate  (cytosol)
   Genes: NZ_CP036532_1_2665002_2663986

12. ketol-acid reductoisomerase (2-Acetolactate), EC 1.1.1.86, 1.1.1.89
   H+ + NADPH + 2-Aceto-2-hydroxybutanoate <=> NADP + 2,3-Dihydroxy-3-methylvalerate  (cytosol)
   Genes: NZ_CP036532_1_2665002_2663986

13. (R)-2,3-Dihydroxy-3-methylpentanoate hydro-lyase, EC 4.2.1.9
   2,3-Dihydroxy-3-methylvalerate => H2O + 3MOP  (cytosol)
   Genes: NZ_CP036532_1_2166692_2165052 or NZ_CP036532_1_573580_571772 or NZ_CP036532_1_775200_773545

14. dihydroxy-acid dehydratase (2,3-dihydroxy-3-methylpentanoate), EC 4.2.1.9
   2,3-Dihydroxy-3-methylvalerate => H2O + (R)-2-Oxo-3-methylpentanoate  (cytosol)
   Genes: NZ_CP036532_1_2166692_2165052 or NZ_CP036532_1_573580_571772 or NZ_CP036532_1_775200_773545

15. pyruvate:2-oxobutanoate acetaldehydetransferase (decarboxylating), EC 2.2.1.6, 4.1.3.18
   H+ + Pyruvate + 2-Oxobutyrate => CO2 + 2-Aceto-2-hydroxybutanoate  (cytosol)
   Genes: NZ_CP036532_1_2675862_2674126 or NZ_CP036532_1_3106745_3105153

16. pyruvate:pyruvate acetaldehydetransferase (decarboxylating), EC 2.2.1.6, 4.1.3.18
   H+ + 2 Pyruvate => CO2 + (2S)-2-hydroxy-2-methyl-3-oxobutanoate  (cytosol)
   Genes: NZ_CP036532_1_2675862_2674126 or NZ_CP036532_1_3106745_3105153

17. (S)-2-Acetolactate methylmutase, EC 1.1.1.86, 1.1.1.89
   (2S)-2-hydroxy-2-methyl-3-oxobutanoate <=> 2-Oxo-3-hydroxyisovalerate  (cytosol)
   Genes: NZ_CP036532_1_2665002_2663986

18. (R)-2,3-Dihydroxy-3-methylbutanoate:NADP+ oxidoreductase (isomerizing), EC 1.1.1.86, 1.1.1.89
   NADP + 2,3-Dihydroxy-isovalerate <=> H+ + NADPH + 2-Oxo-3-hydroxyisovalerate  (cytosol)
   Genes: NZ_CP036532_1_2665002_2663986

19. 2,3-Dihydroxy-3-methylbutanoate:NADP+ oxidoreductase (isomerizing), EC 1.1.1.86, 1.1.1.89
   H+ + ALCTT + NADPH => NADP + 2,3-Dihydroxy-isovalerate  (cytosol)
   Genes: NZ_CP036532_1_2665002_2663986

20. 2,3-Dihydroxy-3-methylbutanoate hydro-lyase, EC 4.2.1.9
   2,3-Dihydroxy-isovalerate => H2O + 3-Methyl-2-oxobutanoate  (cytosol)
   Genes: NZ_CP036532_1_2166692_2165052 or NZ_CP036532_1_573580_571772 or NZ_CP036532_1_775200_773545

21. (R)-2,3-Dihydroxy-3-methylbutanoate hydro-lyase, EC 4.2.1.9
   (2R)-2,3-dihydroxy-3-methylbutanoate => H2O + 3-Methyl-2-oxobutanoate  (cytosol)
   Genes: NZ_CP036532_1_2166692_2165052 or NZ_CP036532_1_573580_571772 or NZ_CP036532_1_775200_773545